A KEGG organism pathway
Organism: Raoultibacter timonensis (Prokaryotes > Bacteria > Actinomycetota > Raoultibacter)
Projected from a reference pathway through KEGG orthologs, so not all of it need apply to this organism.

[Genes]
  rpoB (CE91St31_09300): DNA-directed RNA polymerase subunit beta [K03043; EC 2.7.7.6]
  rpoC (CE91St31_09310): DNA-directed RNA polymerase subunit beta' [K03046; EC 2.7.7.6]
  rpoA (CE91St31_06360): DNA-directed RNA polymerase subunit alpha [K03040; EC 2.7.7.6]
  CE91St31_17740: hypothetical protein [K03060; EC 2.7.7.6]

This pathway is RNA polymerase - Raoultibacter timonensis.
KEGG pathway rts03020
Class: Genetic Information Processing > Transcription
